Organism: Parasitella parasitica. Proteins placed by automatic annotation (unreviewed entries).

Member: diacylglycerol O-acyltransferase (EC 2.3.1.20). Genes: PARPA_07574.1 scaffold 28415 (A0A0B7NDT1), PARPA_12401.1 scaffold 44939 (A0A0B7NHQ3)
  an acyl-CoA + a 1,2-diacyl-sn-glycerol = a triacyl-sn-glycerol + CoA [RHEA:10868]
Member: diacylglycerol O-acyltransferase (EC 2.3.1.20); long-chain-alcohol O-fatty-acyltransferase (EC 2.3.1.75). Genes: PARPA_06023.1 scaffold 20352 (A0A0B7N9P7)
  an acyl-CoA + a 1,2-diacyl-sn-glycerol = a triacyl-sn-glycerol + CoA [RHEA:10868]
  a long chain fatty alcohol + a fatty acyl-CoA = a long-chain alcohol wax ester + CoA [RHEA:38443]

Pathway: triacylglycerol biosynthesis (glycerolipid metabolism) in Parasitella parasitica.
